pyrimidine ribonucleosides salvage II

Organism: Arabidopsis thaliana Ler
Source: LerCyc enzyme list, placed on PMN pathways by enzyme name (computationally predicted pathway/genome database)

Reactions in order:
1. H+ + H2O + cytidine => uridine + ammonium (EC 3.5.4.5; CYTIDEAM2-RXN)
   enzyme: cytidine deaminase, encoded by GENE-AXX17_AT4G33980, GENE-AXX17_AT4G33970, GENE-AXX17_AT4G34010, GENE-AXX17_AT4G34020, GENE-AXX17_AT4G34000, GENE-AXX17_AT4G33940, GENE-AXX17_AT4G33990, GENE-AXX17_AT4G33950, GENE-AXX17_AT2G14910
2. uridine + H2O => D-ribofuranose + uracil (EC 3.2.2.3; URIDINE-NUCLEOSIDASE-RXN)
   enzyme: uridine nucleosidase, encoded by GENE-AXX17_AT2G33000

Genes (10): GENE-AXX17_AT4G33980, GENE-AXX17_AT4G33970, GENE-AXX17_AT4G34010, GENE-AXX17_AT4G34020, GENE-AXX17_AT4G34000, GENE-AXX17_AT4G33940, GENE-AXX17_AT4G33990, GENE-AXX17_AT4G33950, GENE-AXX17_AT2G14910, GENE-AXX17_AT2G33000

Identifier: PWY-6556
Pathway class: Pyrimidine Nucleotide Salvage; Pyrimidine Ribonucleoside Degradation
Part of: superpathway of pyrimidine ribonucleosides salvage
Evidence in the reference record: experimental

Summary (from the reference record of this pathway):
In plants, the pyrimidine nucleoside cytidine is first deaminated by cytidine deaminase to uridine [PMID 10024464, 10469156]. Uridine, also a pyrimidine nucleoside, is hydrolyzed by uridine nucleosidase to free the pyrimidine base uracil by removal of the sugar ribose group [PMID 19293370]. Both uracil and uridine can be scavenged to pyrimidine nucleotide via a salvage pathway. Alternatively, uracil can be further degraded to beta-alanine by releasing NH3 and CO2 in a three step reductive pathway (uracil degradation II (reductive)). Beta-alanine is a precursor of pentothenate and coenzyme A. In contrast, in E. coli and mammals, uridine is converted by uridine phosphorylase to the free uracil base and a phosphorylated ribose (pyrimidine ribonucleosides degradation I).
